A KEGG organism pathway
Organism: Luteococcus struthionis OSA5
Derived from the reference map by orthology, which does not show that the pathway is active here.
Only part of this genome's gene assignments is listed here.

## Reactions
* Tetrahydrofolate <=> 5,10-Methylenetetrahydrofolate. [Protein]-S8-aminomethyldihydrolipoyllysine + Tetrahydrofolate <=> Dihydrolipoylprotein + 5,10-Methylenetetrahydrofolate + Ammonia (R04125, EC 2.1.2.10). Catalysed by glycine cleavage system T protein (aminomethyltransferase): gcvT (ACOAMO_01260).
* 5,10-Methenyltetrahydrofolate => Folinic acid. Folinic acid <=> 5,10-Methenyltetrahydrofolate + H2O (R02300, EC 2.1.2.10). Catalysed by glycine cleavage system T protein (aminomethyltransferase): gcvT.
* 10-Formyltetrahydrofolate => Tetrahydrofolate. 10-Formyltetrahydrofolate + H2O <=> Formate + Tetrahydrofolate (R00944, EC 3.5.1.10). Catalysed by formyltetrahydrofolate deformylase: purU (ACOAMO_09995).

## Other genes on the map
* lpdA (ACOAMO_12295): dihydrolipoyl dehydrogenase [K00382; EC 1.8.1.4]

The pathway described above: One carbon pool by folate - Luteococcus struthionis OSA5
KEGG pathway lstr00670
Class: Metabolism > Metabolism of cofactors and vitamins
